# Inositol phosphate metabolism - Thauera sp. GDN1
KEGG pathway thag00562
Organism: Thauera sp. GDN1 (Prokaryotes > Bacteria > Betaproteobacteria > Thauera)
The steps and any description are KEGG's general ones. This genome's genes are matched to them by orthology.
Only part of this genome's gene assignments is listed here.
Class: Metabolism > Carbohydrate metabolism

## Reactions
* 1D-myo-Inositol 3-phosphate => myo-Inositol. 1D-myo-Inositol 3-phosphate + H2O <=> myo-Inositol + Orthophosphate (R01187, EC 3.1.3.25). Catalysed by myo-inositol-1(or 4)-monophosphatase: suhB_1 (CKCBHOJB_01101), suhB_2 (CKCBHOJB_02000).
* Inositol 1-phosphate => myo-Inositol. Inositol 1-phosphate + H2O <=> myo-Inositol + Orthophosphate (R01185, EC 3.1.3.25). Catalysed by myo-inositol-1(or 4)-monophosphatase: suhB_1, suhB_2.
* 3-Oxopropanoate => Acetyl-CoA. 3-Oxopropanoate + CoA + NAD+ <=> Acetyl-CoA + CO2 + NADH + H+ (R00705, EC 1.2.1.18, 1.2.1.27). Catalysed by malonate-semialdehyde dehydrogenase (acetylating) / methylmalonate-semialdehyde dehydrogenase: bauC (CKCBHOJB_03198).
* 3-Oxopropanoate => Acetyl-CoA. 3-Oxopropanoate + CoA + NADP+ <=> Acetyl-CoA + CO2 + NADPH + H+ (R00706, EC 1.2.1.18). Catalysed by malonate-semialdehyde dehydrogenase (acetylating) / methylmalonate-semialdehyde dehydrogenase: bauC.
* Glycerone phosphate => D-Glyceraldehyde 3-phosphate. D-Glyceraldehyde 3-phosphate <=> Glycerone phosphate (R01015, EC 5.3.1.1). Catalysed by triosephosphate isomerase (TIM): tpiA (CKCBHOJB_01429).
* myo-Inositol 4-phosphate => myo-Inositol. myo-Inositol 4-phosphate + H2O <=> myo-Inositol + Orthophosphate (R01186, EC 3.1.3.25). Catalysed by myo-inositol-1(or 4)-monophosphatase: suhB_1, suhB_2.
